Gut microbiome atlas model msp_2054: Fatty acid biosynthesis
Organism: unclassified Ruminococcaceae (metagenomic species pangenome msp_2054)
17 reactions.
The model file names no subsystems; reactions are grouped by the subsystem or pathway that their identifiers have in BiGG, VMH, KEGG or MetaCyc, so a group may be only a fragment of its pathway.

- ATP + Acetyl-CoA + H2CO3 <=> ADP + Phosphate + H+ + Malonyl-CoA in the cytosol. Acetyl-CoA:carbon-dioxide ligase (ADP-forming) (EC 6.4.1.2), no gene assigned.
- ATP + CoA + H+ + Palmitate => PPi + AMP + Palmitoyl-CoA in the cytosol. Palmitate:CoA ligase (AMP-forming) (EC 6.2.1.3), no gene assigned.
- NADP + (R)-3-Hydroxybutanoyl-[acyl-carrier protein] <=> NADPH + H+ + Acetoacetyl-ACP in the cytosol. (3R)-3-Hydroxybutanoyl-[acyl-carrier protein]:NADP+ oxidoreductase (EC 1.1.1.100, 2.3.1.85, 2.3.1.86), no gene assigned.
- H+ + Octanoyl-ACP + Malonyl-acyl-carrierprotein- => CO2 + 3-oxodecanoyl-acp + ACP in the cytosol. Octanoyl-[acyl-carrier protein]:malonyl-[acyl-carrier-protein] (EC 2.3.1.41, 2.3.1.85, 2.3.1.86, 2.3.1.179, 2.3.1.180), no gene assigned.
- NADPH + H+ + 3-oxodecanoyl-acp => NADP + (R)-3-Hydroxydecanoyl-[acyl-carrier protein] in the cytosol. (3R)-3-Hydroxydecanoyl-[acyl-carrier-protein]:NADP+ oxidoreductase (EC 1.1.1.100, 2.3.1.85, 2.3.1.86), no gene assigned.
- H+ + Myristoyl-ACP + Malonyl-acyl-carrierprotein- => CO2 + 3-oxohexadecanoyl-acp + ACP in the cytosol. Tetradecanoyl-[acyl-carrier protein]:malonyl-[acyl-carrier-protein] (EC 2.3.1.41, 2.3.1.85, 2.3.1.86, 2.3.1.179, 2.3.1.180), no gene assigned.
- NADPH + H+ + 3-oxohexadecanoyl-acp => NADP + R-3-hydroxypalmitoyl-acyl-carrierprotein- in the cytosol. (3R)-3-Hydroxypalmitoyl-[acyl-carrier-protein]:NADP+ oxidoreductase (EC 1.1.1.100, 2.3.1.85, 2.3.1.86), no gene assigned.
- H+ + Dodecanoyl-ACP + Malonyl-acyl-carrierprotein- => CO2 + 3-oxotetradecanoyl-acp + ACP in the cytosol. dodecanoyl-[acyl-carrier-protein]:malonyl-[acyl-carrier-protein] (EC 2.3.1.41, 2.3.1.85, 2.3.1.86, 2.3.1.179, 2.3.1.180), no gene assigned.
- NADPH + H+ + 3-oxotetradecanoyl-acp => NADP + HMA in the cytosol. (3R)-3-Hydroxytetradecanoyl-[acyl-carrier-protein]:NADP+ (EC 1.1.1.100, 2.3.1.85, 2.3.1.86), no gene assigned.
- H+ + Butyryl-ACP + Malonyl-acyl-carrierprotein- => CO2 + 3-Oxohexanoyl-[acp] + ACP in the cytosol. butyryl-[acyl-carrier protein]:malonyl-[acyl-carrier-protein] (EC 2.3.1.41, 2.3.1.85, 2.3.1.86, 2.3.1.179, 2.3.1.180), no gene assigned.
- NADPH + H+ + 3-Oxohexanoyl-[acp] => NADP + D-3-Hydroxyhexanoyl-[acp] in the cytosol. (3R)-3-Hydroxyhexanoyl-[acyl-carrier-protein]:NADP+ oxidoreductase (EC 1.1.1.100, 2.3.1.85, 2.3.1.86), no gene assigned.
- H+ + Malonyl-acyl-carrierprotein- + Acetyl-ACP => CO2 + Acetoacetyl-ACP + ACP in the cytosol. Acyl-[acyl-carrier-protein]:malonyl-[acyl-carrier-protein] (EC 2.3.1.41, 2.3.1.85, 2.3.1.86, 2.3.1.179, 2.3.1.180), no gene assigned.
- H+ + Decanoyl-ACP + Malonyl-acyl-carrierprotein- => CO2 + 3-oxododecanoyl-acp + ACP in the cytosol. Decanoyl-[acyl-carrier protein]:malonyl-[acyl-carrier-protein] (EC 2.3.1.41, 2.3.1.85, 2.3.1.86, 2.3.1.179, 2.3.1.180), no gene assigned.
- NADPH + H+ + 3-oxododecanoyl-acp => NADP + D-3-Hydroxydodecanoyl-[acp] in the cytosol. (3R)-3-Hydroxydodecanoyl-[acyl-carrier-protein]:NADP+ oxidoreductase (EC 1.1.1.100, 2.3.1.85, 2.3.1.86), no gene assigned.
- H+ + Hexanoyl-ACP + Malonyl-acyl-carrierprotein- => CO2 + 3-oxooctanoyl-acp + ACP in the cytosol. hexanoyl-[acyl-carrier protein]:malonyl-[acyl-carrier-protein] (EC 2.3.1.41, 2.3.1.85, 2.3.1.86, 2.3.1.179, 2.3.1.180), no gene assigned.
- NADPH + H+ + 3-oxooctanoyl-acp => NADP + (R)-3-Hydroxyoctanoyl-[acyl-carrier protein] in the cytosol. (3R)-3-Hydroxyoctanoyl-[acyl-carrier-protein]:NADP+ oxidoreductase (EC 1.1.1.100, 2.3.1.85, 2.3.1.86), no gene assigned.
- NADPH + H+ + 3-Oxostearoyl-[acp] => NADP + 3-Hydroxystearoyl-[acp] in the cytosol. 3oxoacyl-acp reductase (c18:0) (EC 1.1.1.100), no gene assigned.